Organism: Homo sapiens
Category: Metabolite Pathway / Disease

Description
Malonyl CoA decarboxylase deficiency, also claled MCD deficiency, is a rare inborn error of fatty acid metabolism and autosomal-recessive metabolic disorder, which is caused by a defective mitochondrial malonyl CoA decarboxylase due to reduced activity. Mitochondrial malonyl CoA decarboxylase catalyzes the conversion of intramitochondrial malonyl CoA to acetyl CoA, which is a key product that involve in many biochemical reactions. This disorder is characterized by a large accumulation of methylmalonic acid in the mitochondrial. Symptoms of the disorder include hypotonia (i.e. weak muscle tone), hypoglycemia (i.e. low blood sugar), diarrhea, seizures and vomiting. The Malonyl CoA decarboxylase deficiency is an extremely rare genetic disease happened in early childhood, which only less than 30 cases have been reported. There is currently no cure for Malonyl CoA decarboxylase deficiency, treatment involves managing the disorder's symptoms.

Reactions among these elements
1. Acetyl-CoA => Malonyl-CoA; catalyst: Acetyl-CoA carboxylase 1 (ACACA)

Proteins
Acetyl-CoA carboxylase 1 (ACACA, Q13085); Decarboxylase ; Methylmalonyl-CoA Epimerase; Methylmalonyl-CoA mutase; Acetyl-CoA carboxylase

Genes in the diagram
MCEE, MLYCD, ACAT1, ALDH6A1, ABAT, ECHS1, HIBCH, ACADM, ACSS1, ACSS3, PCCA, PCCB, BCKDHA, LDHAL6B

Compounds and other labels in the diagram
Acetoacetyl-CoA; Acetyl-CoA; Coenzyme A; Malonyl-CoA; Methylmalonyl-CoA

References
PMID 6145813, PMID 8259873, PMID 16752391, PMID 11481338, PMID 15815621, PMID 1980486, PMID 1670635, PMID 2567699, PMID 10417274, PMID 10455107, PMID 9869665, PMID 7732023, PMID 12810950, PMID 15333468, PMID 1979337, PMID 1684944

Pathway: Malonyl-CoA Decarboxylase Deficiency (SMP0125621, PW127185)